A KEGG organism pathway
Organism: Paracrocinitomix mangrovi (Prokaryotes > Bacteria > Bacteroidota > Paracrocinitomix)
The steps and any description are KEGG's general ones. This genome's genes are matched to them by orthology.

## Reactions
  UDP-glucose => UDP-glucuronate. UDP-glucose + H2O + 2 NAD+ <=> UDP-glucuronate + 2 NADH + 2 H+ (R00286, EC 1.1.1.22). Catalysed by UDPglucose 6-dehydrogenase: K6119_07355.
  2,5-Dioxopentanoate <=> 2-Oxoglutarate. 2,5-Dioxopentanoate + NADP+ + H2O <=> 2-Oxoglutarate + NADPH + H+ (R00264, EC 1.2.1.26). Catalysed by 2,5-dioxopentanoate dehydrogenase: K6119_01945.

Name of this pathway: Ascorbate and aldarate metabolism - Paracrocinitomix mangrovi
KEGG pathway crm00053
Class: Metabolism > Carbohydrate metabolism
